Tricarboxylic acid cycle in Natrarchaeobaculum sulfurireducens

Class: Carbohydrate metabolism. Proteins placed by automatic annotation (unreviewed entries).

Sub-pathway: (S)-malate from fumarate
Step 1 of 1: fumarate hydratase (EC 4.2.1.2). Genes: fumC (AArcMg_1904, A0A346PQW6)
  (S)-malate = fumarate + H2O [RHEA:12460]

Sub-pathway: isocitrate from oxaloacetate
Step 1 of 2: citrate synthase (unknown stereospecificity) (EC 2.3.3.16); citrate (Si)-synthase (EC 2.3.3.1). Genes: AArcMg_2950 (A0A346PTU3)
  oxaloacetate + acetyl-CoA + H2O = citrate + CoA + H(+) [RHEA:16845]

Sub-pathway: succinate from succinyl-CoA (ligase route)
Step 1 of 1: succinate--CoA ligase (ADP-forming) (EC 6.2.1.5); succinate--CoA ligase (GDP-forming) (EC 6.2.1.4). Genes: sucD (AArcMg_2449, A0A346PSE6), sucC (AArcMg_2450, A0A346PSE7)
  succinate + ATP + CoA = succinyl-CoA + ADP + phosphate [RHEA:17661]
  GTP + succinate + CoA = succinyl-CoA + GDP + phosphate [RHEA:22120]
